# Cell cycle organisation > mitosis and meiosis > metaphase to anaphase transition > Anaphase-Promoting Complex/Cyclosome (APC/C)-dependent ubiquitination > APC/C E3 ubiquitin protein ligase complex > arc lamp subcomplex > component APC8

Organism: Magnolia biondii
Source: MapMan bin assignment (PLAZA 5.0)

Genes assigned to this bin (3):
- MBI01_g33693_MAGBIO
- MBI01_g40850_MAGBIO
- MBI04_g34104_MAGBIO

Identifier: 13.3.3.1.1.2.4
Parent bin: Cell cycle organisation > mitosis and meiosis > metaphase to anaphase transition > Anaphase-Promoting Complex/Cyclosome (APC/C)-dependent ubiquitination > APC/C E3 ubiquitin protein ligase complex > arc lamp subcomplex
